Organism: Thermomonas hydrothermalis. Proteins placed by automatic annotation (unreviewed entries).

Sub-pathway: isopentenyl diphosphate from 1-deoxy-D-xylulose 5-phosphate
Step 1 of 6: 1-deoxy-D-xylulose-5-phosphate reductoisomerase (EC 1.1.1.267). Genes: dxr (SAMN02745204_00875, A0A1M4V963)
  2-C-methyl-D-erythritol 4-phosphate + NADP(+) = 1-deoxy-D-xylulose 5-phosphate + NADPH + H(+) [RHEA:13717]
Step 2 of 6: 2-C-methyl-D-erythritol 4-phosphate cytidylyltransferase (EC 2.7.7.60). Genes: ispD (SAMN02745204_00043, A0A1M4S5P2)
  2-C-methyl-D-erythritol 4-phosphate + CTP + H(+) = 4-CDP-2-C-methyl-D-erythritol + diphosphate [RHEA:13429]
Step 3 of 6: 4-(cytidine 5'-diphospho)-2-C-methyl-D-erythritol kinase (EC 2.7.1.148). Genes: ispE (SAMN02745204_00014, A0A1M4S4K6)
  4-CDP-2-C-methyl-D-erythritol + ATP = 4-CDP-2-C-methyl-D-erythritol 2-phosphate + ADP + H(+) [RHEA:18437]
Step 4 of 6: 2-C-methyl-D-erythritol 2,4-cyclodiphosphate synthase (EC 4.6.1.12). Genes: ispF (SAMN02745204_00044, A0A1M4S5Q2)
  4-CDP-2-C-methyl-D-erythritol 2-phosphate = 2-C-methyl-D-erythritol 2,4-cyclic diphosphate + CMP [RHEA:23864]
Step 5 of 6: (E)-4-hydroxy-3-methylbut-2-enyl-diphosphate synthase (flavodoxin) (EC 1.17.7.3). Genes: ispG (SAMN02745204_00648, A0A1M4UB86)
  (2E)-4-hydroxy-3-methylbut-2-enyl diphosphate + oxidized [flavodoxin] + H2O + 2 H(+) = 2-C-methyl-D-erythritol 2,4-cyclic diphosphate + reduced [flavodoxin] [RHEA:43604]
Step 6 of 6: 4-hydroxy-3-methylbut-2-enyl diphosphate reductase (EC 1.17.7.4). Genes: ispH (SAMN02745204_00376, A0A1M4T7H1)
  isopentenyl diphosphate + 2 oxidized [2Fe-2S]-[ferredoxin] + H2O = (2E)-4-hydroxy-3-methylbut-2-enyl diphosphate + 2 reduced [2Fe-2S]-[ferredoxin] + 2 H(+) [RHEA:24488]
  dimethylallyl diphosphate + 2 oxidized [2Fe-2S]-[ferredoxin] + H2O = (2E)-4-hydroxy-3-methylbut-2-enyl diphosphate + 2 reduced [2Fe-2S]-[ferredoxin] + 2 H(+) [RHEA:24825]

Pathway: isopentenyl diphosphate biosynthesis via DXP pathway (isoprenoid biosynthesis) in Thermomonas hydrothermalis.
